Heme O biosynthesis in Plasticicumulans lactativorans

Class: Porphyrin-containing compound metabolism. Proteins placed by automatic annotation (unreviewed entries).

Sub-pathway: heme O from protoheme
Step 1 of 1: heme o synthase (EC 2.5.1.141). Genes: cyoE (EV699_10536, A0A4R2L628)
  heme b + (2E,6E)-farnesyl diphosphate + H2O = Fe(II)-heme o + diphosphate [RHEA:28070]
